Cobalamine/B12 biosynthesis in Candidatus Thioglobus autotrophicus

Genome GCF_001293165.1 (Gammaproteobacteria); 4 of 24 orthologous groups present.

- CysG, Uroporphyrinogen-III C-methyltransferase (COG0007; EC 2.1.1.107): SP60_RS05775 (WP_053951722.1, 461 aa)
- CobB, Cobyrinic acid a,c-diamide synthase (COG1797; EC 6.3.5.9;EC6.3.5.11): SP60_RS01815 (WP_053951013.1, 452 aa)
- BtuR, ATP:corrinoid adenosyltransferase (COG2109; EC 2.5.1.17): SP60_RS07260 (WP_082319664.1, 197 aa)
- SirB, Sirohydrochlorin ferrochelatase (COG2138; EC 4.99.1.3): SP60_RS04930 (WP_053951565.1, 126 aa)
Not found in this genome: CobF (COG2243), CobJ (COG1010), CobM (COG2875), CobK (COG2099), CobL (COG2241), CobL (COG2242), CobH (COG2082), CobN (COG1429), CobT2 (COG4547), PduO (COG2096), CobQ (COG1492), CbiB (COG1270), CobY (COG2266), CobU (COG2087), CobS (COG0368), CbiK (COG4822), CbiG (COG2073), CbiD (COG1903), CobT (COG2038), CbiZ (COG1865)
